Cell wall organisation > cutin and suberin > cuticular lipid formation > alkane-forming pathway
Amborella trichopoda, MapMan bin assignment (PLAZA 5.0)

Identifier: 21.9.1.7
Parent bin: Cell wall organisation > cutin and suberin > cuticular lipid formation
Child terms with annotated genes: Cell wall organisation > cutin and suberin > cuticular lipid formation > alkane-forming pathway > CER1-CER3 alkane-forming complex (9)

Cell wall organisation > cutin and suberin > cuticular lipid formation > alkane-forming pathway > CER1-CER3 alkane-forming complex (9):
ATR0736G012, ATR0827G177, ATR1149G009, ATR0215G021, ATR0620G032, ATR0743G095, ATR0736G159, ATR0580G185, ATR0068G079
